Curcumin Degradation (SMP0463760)

Organism: Porphyromonas uenonis 60-3
Category: Metabolite Pathway / Metabolic
Propagated by homology from SMP0001910

Summary
Curcumin is metabolized by being reduced through a NADPH dependent curcumin reductase resulting in a dihydrocurcumin. This compound is then reduced again through a NADPH-dependent dihydrocurcumin reductase resulting in a tetrahydrocurcumin. It is not know yet how this compound enters E.coli

Genes in the diagram
tsaD

Compounds and other labels in the diagram
Curcumin; Dihydrocurcumin; Hydrogen Ion; NADP; NADPH; Tetrahydrocurcumin